DNA replication in Ramularia collo-cygni

Class: Genetic information processing. Proteins placed by automatic annotation (unreviewed entries).

Member: ribonucleoside-diphosphate reductase (EC 1.17.4.1). Genes: RCC_06082 (A0A2D3V0I3)
  a 2'-deoxyribonucleoside 5'-diphosphate + [thioredoxin]-disulfide + H2O = a ribonucleoside 5'-diphosphate + [thioredoxin]-dithiol [RHEA:23252]
